Organism: Rickettsiella grylli. Proteins placed by automatic annotation (unreviewed entries).

Member: glycine hydroxymethyltransferase (EC 2.1.2.1). Genes: glyA (RICGR_0385, A8PLC5)
  (6R)-5,10-methylene-5,6,7,8-tetrahydrofolate + glycine + H2O = (6S)-5,6,7,8-tetrahydrofolate + L-serine [RHEA:15481]
Member: methylenetetrahydrofolate reductase (NADH) (EC 1.5.1.54); methylenetetrahydrofolate reductase [NAD(P)H] (EC 1.5.1.20). Genes: metF (RICGR_0481, A8PLM8)
  (6S)-5-methyl-5,6,7,8-tetrahydrofolate + NAD(+) = (6R)-5,10-methylene-5,6,7,8-tetrahydrofolate + NADH + H(+) [RHEA:19821]
Member: methylenetetrahydrofolate dehydrogenase (NADP(+)) (EC 1.5.1.5); methenyltetrahydrofolate cyclohydrolase (EC 3.5.4.9). Genes: folD (RICGR_1019, A8PNJ2)
  (6R)-5,10-methylene-5,6,7,8-tetrahydrofolate + NADP(+) = (6R)-5,10-methenyltetrahydrofolate + NADPH [RHEA:22812]
  (6R)-5,10-methenyltetrahydrofolate + H2O = (6R)-10-formyltetrahydrofolate + H(+) [RHEA:23700]

Pathway: tetrahydrofolate interconversion (one-carbon metabolism) in Rickettsiella grylli.
